# Protein export - Symphalangus syndactylus (siamang)
KEGG pathway ssyn03060
Organism: Symphalangus syndactylus (siamang) (Eukaryotes > Animals > Mammals > Primates)
The steps and any description are KEGG's general ones. This genome's genes are matched to them by orthology.
Class: Genetic Information Processing > Folding, sorting and degradation

The protein export is the active transport of proteins from the cytoplasm to the exterior of the cell, or to the periplasmic compartment in Gram-negative bacteria. The sec dependent pathway is the general protein export system that transports newly synthesized proteins into or across the cell membrane. The translocation channel is formed from a conserved trimeric membrane protein complex, called the Sec61/SecY complex. The twin-arginine translocation (Tat) pathway is another protein transport system that transports folded proteins in bacteria, archaea, and chloroplasts. Many Tat systems comprise three functionally different membrane proteins, TatA, TatB, and TatC, but TatA and TatE seem to have overlapping functions, with TatA having by far the more important role.

## Genes
  GET3 (129459466): (RefSeq) ATPase GET3 [K01551; EC 7.3.2.7, 7.3.-.-]
  SRP14 (129482625): signal recognition particle subunit SRP14 [K03104]
  SRP19 (129492916): signal recognition particle subunit SRP19 [K03105]
  SRP54 (129489209): signal recognition particle subunit SRP54 [K03106; EC 3.6.5.4]
  SRP68 (129462268): signal recognition particle subunit SRP68 [K03107]
  129459406: signal recognition particle subunit SRP72 [K03108]
  SRP72 (129490996): signal recognition particle subunit SRP72 [K03108]
  SRP9 (129458465): signal recognition particle subunit SRP9 [K03109]
  OXA1L (129489370): YidC/Oxa1 family membrane protein insertase [K03217]
  129485827: protein transport protein Sec61 subunit gamma-like [K07342]
  SEC61G (129489918): (RefSeq) protein transport protein Sec61 subunit gamma [K07342]
  SEC61B (129479111): (RefSeq) protein transport protein Sec61 subunit beta [K09481]
  129483876: protein transport protein Sec61 subunit beta-like [K09481]
  129468888: LOW QUALITY PROTEIN: endoplasmic reticulum chaperone BiP-like [K09490; EC 5.6.1.10]
  HSPA5 (129478883): (RefSeq) endoplasmic reticulum chaperone BiP isoform X1 [K09490; EC 5.6.1.10]
  SEC63 (129471645): translocation protein SEC63 [K09540]
  IMMP1L (129484287): mitochondrial inner membrane protease subunit 1 [K09647; EC 3.4.21.-]
  IMMP2L (129484896): mitochondrial inner membrane protease subunit 2 [K09648; EC 3.4.21.-]
  SEC61A1 (129471309): (RefSeq) protein transport protein Sec61 subunit alpha isoform X2 [K10956]
  SEC61A2 (129491931): (RefSeq) protein transport protein Sec61 subunit alpha isoform X3 [K10956]
  SRPRB (129491292): signal recognition particle receptor subunit beta [K12272]
  SEC62 (134733061): (RefSeq) translocation protein SEC62 [K12275]
  SPCS1 (129480598): signal peptidase complex subunit 1 [K12946; EC 3.4.-.-]
  SPCS2 (129484623): signal peptidase complex subunit 2 [K12947; EC 3.4.-.-]
  SPCS3 (129481274): signal peptidase complex subunit 3 [K12948; EC 3.4.-.-]
  SEC11A (129482120): signal peptidase I [K13280; EC 3.4.21.89]
  SEC11C (129492530): signal peptidase I [K13280; EC 3.4.21.89]
  SRPRA (129479849): signal recognition particle receptor subunit alpha [K13431]
  SGTA (129465310): small glutamine-rich tetratricopeptide repeat-containing protein alpha [K16365]
  129480383: guided entry of tail-anchored proteins factor 1-like [K22384]
  GET1 (129483004): (RefSeq) guided entry of tail-anchored proteins factor 1 isoform X1 [K22384]
  GET4 (129471844): (RefSeq) Golgi to ER traffic protein 4 homolog isoform X1 [K23387]
  UBL4A (129476180): (RefSeq) ubiquitin-like protein 4A isoform X1 [K23388]
  UBL4B (134734645): (RefSeq) ubiquitin-like protein 4B [K23388]
  BAG6 (129473721): large proline-rich protein BAG6 [K23390]
  TMEM208 (129492990): SRP-independent targeting protein 2 [K27164]
